Organism: Lotus japonicus
Source: MapMan bin assignment (MapMan store resource 543)

Regulatory protein (1):
lotjagi1g1v0281900

Plasma membrane-to-nucleus signalling factor (4):
lotjagi4g1v0145500, lotjagi3g1v0416900, lotjagi6g1v0227200, lotjagi4g1v0327400

Regulatory protein phosphatase (3):
lotjagi3g1v0183500, lotjagi3g1v0471100, lotjagi5g1v0261000

Regulatory protein kinase (2):
lotjagi1g1v0495600 lotjagi3g1v0067200

Polarity scaffold protein (1):
lotjagi1g1v0377800

MapMan bin: Cell division > asymmetric cell division
Identifier: 13.8
Parent bin: Cell division
Child terms with annotated genes: Cell division > asymmetric cell division > regulatory protein (SPCH) (1); Cell division > asymmetric cell division > plasma membrane-to-nucleus signalling factor (BRX) (4); Cell division > asymmetric cell division > regulatory protein phosphatase (BSL) (3); Cell division > asymmetric cell division > regulatory protein kinase (PAX) (2); Cell division > asymmetric cell division > polarity scaffold protein (POLAR) (1)
